Zebrafish-GEM: Steroid metabolism
Organism: Danio rerio
88 reactions and 39 genes.

1. UDP-Glucuronosyltransferase 1-10 Precursor, Microsomal, EC 2.4.1.17
   bilirubin + UDP-glucuronate <-> bilirubin-monoglucuronoside + UDP  (endoplasmic reticulum)
   Genes: ugt1a7
   Evidence: PMID 7945246

2. Cholesterol-sulfate sulfohydrolase, EC 3.1.6.2
   cholesterol-sulfate + H2O -> cholesterol + H+ + sulfate  (cytosol)
   Genes: sts
   Evidence: PMID 1606923, 10049998

3. StAR related lipid transfer domain containing (cholesterol)
   cholesterol + STAR -> cholesterol-STAR  (cytosol)
   Genes: stard7 or stard8 or stard13b or star or stard9 or stard4 or stard5 or stard10
   Evidence: PMID 15897605

4. Cholesterol:oxygen oxidoreductase (side-chain-cleaving), EC 1.14.15.6
   cholesterol + 2 H+ + O2 + 2 reduced adrenal ferredoxin -> 20-hydroxycholesterol + H2O + 2 oxidized adrenal ferredoxin  (cytosol)
   Genes: cyp11a1.1 or cyp11a1.2

5. cytochrome P450 (20-hydroxycholesterol), EC 1.14.14.19
   20-hydroxycholesterol + H+ + NADPH + O2 -> 17alpha,20alpha-dihydroxycholesterol + H2O + NADP+  (cytosol)
   Genes: cyp17a1

6. 17alpha,20alpha-Dihydroxycholesterol:oxygen oxidoreductase (side-chain-cleaving), EC 1.14.15.6
   17alpha,20alpha-dihydroxycholesterol + 4 H+ + 2 O2 + 4 reduced adrenal ferredoxin -> 17alpha-hydroxypregnenolone + 3 H2O + isocaproic-aldehyde + 4 oxidized adrenal ferredoxin  (cytosol)
   Genes: cyp11a1.1 or cyp11a1.2

7. cytochrome P450, EC 1.14.14.16
   17alpha-hydroxypregnenolone + H+ + NADPH + O2 -> 17alpha,21-dihydroxypregnenolone + H2O + NADP+  (cytosol)
   Genes: cyp21a2

8. 11-Deoxycortisol delta5-delat4-isomerase, EC 1.1.1.145, 5.3.3.1
   17alpha,21-dihydroxypregnenolone + NAD+ -> 11-deoxycortisol + H+ + NADH  (cytosol)
   Genes: hsd3b1 or hsd3b2

9. 17alpha,21-dihydroxypregnenolone:oxygen oxidoreductase (11-hydroxylating), EC 1.14.15.4
   17alpha,21-dihydroxypregnenolone + 2 H+ + O2 + 2 reduced ferredoxin -> 11beta,17alpha,21-trihydroxypregnenolone + H2O + 2 oxidized ferredoxin  (cytosol)
   Genes: cyp11c1

10. Cortisol delta5-delat4-isomerase, EC 1.1.1.145, 5.3.3.1
   11beta,17alpha,21-trihydroxypregnenolone + NAD+ -> cortisol + H+ + NADH  (cytosol)
   Genes: hsd3b1 or hsd3b2

11. cytochrome P450 (cortisol), EC 1.14.14.16
   cortisol + H2O + NADP+ -> 21-deoxycortisol + H+ + NADPH + O2  (cytosol)
   Genes: cyp21a2

12. cytochrome P450 (21-deoxycortisol), EC 1.14.14.19
   21-deoxycortisol + H2O + NADP+ -> 11beta-hydroxyprogesterone + H+ + NADPH + O2  (cytosol)
   Genes: cyp17a1

13. cytochrome P450, EC 1.14.14.16
   11beta-hydroxyprogesterone + H+ + NADPH + O2 -> corticosterone + H2O + NADP+  (cytosol)
   Genes: cyp21a2

14. 17alpha-Hydroxypregnenolone:NAD+ 3-oxidoreductase, EC 5.3.3.1
   17alpha-hydroxypregnenolone + NAD+ -> 17alpha-hydroxyprogesterone + H+ + NADH  (cytosol)
   Genes: hsd3b1 or hsd3b2

15. steroid,reduced-adrenal-ferredoxin:oxygen oxidoreductase (11-hydroxylating), EC 1.14.15.4
   17alpha-hydroxyprogesterone + H+ + NADPH + O2 -> 21-deoxycortisol + H2O + NADP+  (cytosol)
   Genes: cyp11c1

16. aldose reductase (isocaproic-aldehyde), EC 1.1.1.21
   H+ + isocaproic-aldehyde + NADPH -> 4-methylpentan-1-ol + NADP+  (cytosol)
   Genes: akr1b1.2
   Evidence: PMID 8645003

17. 20alpha-Hydroxycholesterol:oxygen oxidoreductase (side-chain-cleaving), EC 1.14.15.6
   20-hydroxycholesterol + 2 H+ + O2 + 2 reduced adrenal ferredoxin -> 20alpha,22beta dihydroxycholesterol + H2O + 2 oxidized adrenal ferredoxin  (cytosol)
   Genes: cyp11a1.1 or cyp11a1.2

18. cholesterol-STAR to cholesterol conversion
   cholesterol-STAR -> cholesterol + STAR  (mitochondria)
   Evidence: PMID 16973755

19. cytochrome P450 (cholesterol), EC 1.14.13.-
   cholesterol + H+ + NADPH + O2 -> 22beta-hydroxycholesterol + H2O + NADP+  (mitochondria)
   Genes: cyp11a1.1 or cyp11a1.2 or cyp1b1
   Evidence: PMID 9578606, 3024157, 39395524

20. 22beta-Hydroxycholesterol:oxygen oxidoreductase (side-chain-cleaving), EC 1.14.15.16
   22beta-hydroxycholesterol + H+ + NADPH + O2 -> 20alpha,22beta dihydroxycholesterol + H2O + NADP+  (mitochondria)
   Genes: cyp11a1.1 or cyp11a1.2
   Evidence: PMID 3024157, 9578606

21. cytochrome P450, EC 1.14.15.16
   20alpha,22beta dihydroxycholesterol + H+ + NADPH + O2 -> 2 H2O + isocaproic-aldehyde + NADP+ + pregnenolone  (mitochondria)
   Genes: cyp11a1.1 or cyp11a1.2
   Evidence: PMID 9578606, 3024157

22. cytochrome P450 (cholesterol), EC 1.14.15.6
   cholesterol + H+ + NADPH + 2 O2 -> 2 H2O + isocaproic-aldehyde + NADP+ + pregnenolone  (mitochondria)
   Genes: cyp11a1.1 or cyp11a1.2

23. Formation of 21-hydroxypregnenolone, EC 1.14.14.16
   H+ + NADPH + O2 + pregnenolone -> 21-hydroxypregnenolone + H2O + NADP+  (cytosol)
   Genes: cyp21a2

24. Formation of 11-deoxycorticosterone, EC 1.1.1.145, 5.3.3.1
   21-hydroxypregnenolone + NAD+ -> 11-deoxycorticosterone + H+ + NADH  (cytosol)
   Genes: hsd3b1 or hsd3b2

25. cytochrome P450 (11-deoxycorticosterone), EC 1.14.15.4
   11-deoxycorticosterone + 2 H+ + O2 + 2 reduced ferredoxin -> corticosterone + H2O + 2 oxidized ferredoxin  (cytosol)
   Genes: cyp11c1

26. pregnenolone,NADPH:oxygen oxidoreductase (7alpha-hydroxylating), EC 1.14.14.29
   H+ + NADPH + O2 + pregnenolone -> 7alpha-hydroxypregnenolone + H2O + NADP+  (cytosol)
   Genes: cyp7b1

27. 3alpha-hydroxy-5alpha-pregnan-20-one:NADP+ 3-oxidoreductase (A-specific), EC 1.1.1.213
   allopregnanolone + NADP+ <-> 5alpha-pregnane-3,20-dione + H+ + NADPH  (cytosol)
   Genes: zgc:56622

28. 5alpha-pregnane-3,20-dione:NADP+ delta4-oxidoreductase, EC 1.3.1.22
   5alpha-pregnane-3,20-dione + NADP+ <-> H+ + NADPH + progesterone  (cytosol)
   Genes: srd5a3 or srd5a1 or srd5a2b

29. progesterone,reduced ferredoxin:oxygen oxidoreductase (11-hydroxylating), EC 1.14.15.4
   H+ + NADPH + O2 + progesterone -> 11beta-hydroxyprogesterone + H2O + NADP+  (cytosol)
   Genes: cyp11c1

30. cytochrome P450 (progesterone), EC 1.14.14.16
   H+ + NADPH + O2 + progesterone -> 11-deoxycorticosterone + H2O + NADP+  (cytosol)
   Genes: cyp21a2
   Evidence: PMID 3487786, 3038528

31. 20alpha-Hydroxy-4-pregnen-3-one:NADP+ 20-oxidoreductase, EC 1.1.1.149
   H+ + NADPH + progesterone -> 20alpha-hydroxy-4-pregnen-3-one + NADP+  (cytosol)
   Genes: zgc:56622

32. 20alpha-Hydroxy-4-pregnen-3-one:NAD+ 20-oxidoreductase, EC 1.1.1.149
   20alpha-hydroxy-4-pregnen-3-one + NAD+ -> H+ + NADH + progesterone  (cytosol)
   Genes: zgc:56622
   Evidence: PMID 11013348, 6935192, 10557352, 8172618

33. cytochrome P450 (allopregnanolone), EC 1.14.14.16
   allopregnanolone + H+ + NADH + O2 -> 21-hydroxyallopregnanolone + H2O + NAD+  (cytosol)
   Genes: cyp21a2
   Evidence: PMID 12376740

34. steroid 11beta-monooxygenase (11-deoxycorticosterone), EC 1.14.15.4
   11-deoxycorticosterone + H+ + NADPH + O2 -> corticosterone + H2O + NADP+  (mitochondria)
   Genes: cyp11c1
   Evidence: PMID 2592361, 1741400

35. cytochrome P450 (corticosterone), EC 1.14.15.5
   corticosterone + H+ + NADPH + O2 -> 18-hydroxycorticosterone + H2O + NADP+  (mitochondria)
   Genes: cyp11c1
   Evidence: PMID 2592361, 2256920

36. cytochrome P450 (18-hydroxycorticosterone), EC 1.14.15.5
   18-hydroxycorticosterone + H+ + NADPH + O2 -> aldosterone + 2 H2O + NADP+  (mitochondria)
   Genes: cyp11c1
   Evidence: PMID 2592361, 2256920

37. cytochrome P450 (17alpha-hydroxyprogesterone), EC 2.4.1.17
   17alpha-hydroxyprogesterone + NADPH + O2 -> 4-androstene-3,17-dione + acetate + H2O + NADP+  (mitochondria)
   Genes: cyp17a1
   Evidence: PMID 10049998, 7578007

38. Steryl-Sulfatase, EC 3.1.6.2
   17alpha-hydroxypregnenolone sulfate + H2O <-> 17alpha-hydroxypregnenolone + H+ + sulfate  (Golgi apparatus)
   Genes: sts
   Evidence: PMID 10049998, 1606923

39. Steryl-Sulfatase, EC 3.1.6.2
   cholesterol-sulfate + H2O <-> cholesterol + H+ + sulfate  (Golgi apparatus)
   Genes: sts
   Evidence: PMID 10049998, 1606923

40. Steryl-Sulfatase, EC 3.1.6.2
   H2O + pregnenolone sulfate <-> H+ + pregnenolone + sulfate  (Golgi apparatus)
   Genes: sts
   Evidence: PMID 10049998, 1606923

41. Steryl-Sulfatase, EC 3.1.6.2
   17alpha-hydroxypregnenolone sulfate + H2O <-> 17alpha-hydroxypregnenolone + H+ + sulfate  (lysosome)
   Genes: sts
   Evidence: PMID 10049998, 1606923

42. Steryl-Sulfatase, EC 3.1.6.2
   cholesterol-sulfate + H2O <-> cholesterol + H+ + sulfate  (lysosome)
   Genes: sts
   Evidence: PMID 10049998, 1606923

43. Steryl-Sulfatase, EC 3.1.6.2
   H2O + pregnenolone sulfate <-> H+ + pregnenolone + sulfate  (lysosome)
   Genes: sts
   Evidence: PMID 10049998, 1606923

44. Steryl-Sulfatase, EC 3.1.6.2
   17alpha-hydroxypregnenolone sulfate + H2O <-> 17alpha-hydroxypregnenolone + H+ + sulfate  (endoplasmic reticulum)
   Genes: sts
   Evidence: PMID 10049998, 1606923

45. cytochrome P450 (17alpha-hydroxypregnenolone), EC 1.14.14.19
   17alpha-hydroxypregnenolone + H+ + NADPH + 0.5 O2 -> acetaldehyde + dehydroepiandrosterone + H2O + NADP+  (endoplasmic reticulum)
   Genes: cyp17a1

46. 3beta-Hydroxyandrost-5-en-17-one:NAD+ 3-oxidoreductase/delta5-delta-4 isomerase, EC 5.3.3.1
   dehydroepiandrosterone + NAD+ -> 4-androstene-3,17-dione + H+ + NADH  (endoplasmic reticulum)
   Genes: hsd3b1 or hsd3b2

47. cytochrome P450 (4-androstene-3,17-dione), EC 1.14.14.14
   4-androstene-3,17-dione + NADPH + 2 O2 -> estrone + formate + 2 H2O + NADP+  (endoplasmic reticulum)
   Genes: cyp19a1a
   Evidence: PMID 34095690

48. 17-beta-estradiol 17-dehydrogenase, EC 1.1.1.62
   estrone + H+ + NADPH <-> estradiol-17beta + NADP+  (endoplasmic reticulum)
   Genes: rdh1 or hsd17b2 or hsd17b1 or hsd17b7 or hsd17b12a or hsd17b12b or hsd17b8
   Evidence: PMID 19027824

49. UDPglucuronate beta-D-glucuronosyltransferase(acceptor-unspecific), EC 2.4.1.17
   estradiol-17beta + UDP-glucuronate -> estradiol-17beta 3-glucuronide + UDP  (endoplasmic reticulum)
   Genes: ugt2b3 or ugt1a7 or ugt1ab

50. ESTRr
   estradiol-17beta + H+ + NADPH + O2 -> estriol + H2O + NADP+  (endoplasmic reticulum)

51. UDPglucuronate beta-D-glucuronosyltransferase(acceptor-unspecific), EC 2.4.1.17
   estriol + UDP-glucuronate -> 16-glucuronide-estriol + UDP  (endoplasmic reticulum)
   Genes: ugt2b3 or ugt1a7 or ugt1ab

52. UDPglucuronate beta-D-glucuronosyltransferase(acceptor-unspecific), EC 2.4.1.17
   estrone + UDP-glucuronate -> estrone-glucuronide + UDP  (endoplasmic reticulum)
   Genes: ugt1a7 or ugt1ab

53. Estradiol-17beta:NAD+ 17-oxidoreductase, EC 1.1.1.62, 1.1.1.64
   estrone + H+ + NADH -> estradiol-17beta + NAD+  (endoplasmic reticulum)
   Genes: rdh1 or hsd17b2 or hsd17b1 or hsd17b7 or hsd17b12a or hsd17b12b or hsd17b8

54. testosterone:NAD+ 17-oxidoreductase, EC 1.1.1.239
   4-androstene-3,17-dione + H+ + NADH -> NAD+ + testosterone  (endoplasmic reticulum)
   Genes: rdh1 or hsd17b2 or hsd17b8

55. cytochrome P450 (testosterone), EC 1.14.14.14
   NADPH + 2 O2 + testosterone -> estradiol-17beta + formate + 2 H2O + NADP+  (endoplasmic reticulum)
   Genes: cyp19a1a
   Evidence: PMID 34095690

56. cytochrome P450 (testosterone), EC 1.14.14.1
   H+ + NADPH + O2 + testosterone -> 19-hydroxytestosterone + H2O + NADP+  (endoplasmic reticulum)
   Genes: cyp19a1a
   Evidence: PMID 34095690

57. cytochrome P450 (testosterone), EC 1.14.14.1
   H+ + NADPH + O2 + testosterone -> 6beta-hydroxytestosterone + H2O + NADP+  (endoplasmic reticulum)
   Genes: cyp3a65

58. 17beta-hydroxysteroid UDP-glucuronosyltransferase, EC 2.4.1.17
   testosterone + UDP-glucuronate -> testosterone glucuronide + UDP  (endoplasmic reticulum)
   Genes: ugt2b3 or ugt1a7 or ugt1ab

59. 17alpha-Hydroxypregnenolone:NAD+ 3-oxidoreductase, EC 5.3.3.1
   17alpha-hydroxypregnenolone + NAD+ -> 17alpha-hydroxyprogesterone + H+ + NADH  (endoplasmic reticulum)
   Genes: hsd3b1 or hsd3b2

60. cytochrome P450 (17alpha-hydroxyprogesterone), EC 1.14.14.16
   17alpha-hydroxyprogesterone + H+ + NADPH + O2 -> 11-deoxycortisol + H2O + NADP+  (endoplasmic reticulum)
   Genes: cyp21a2

61. cytochrome P450 (17alpha-hydroxyprogesterone), EC 1.14.14.19
   17alpha-hydroxyprogesterone + H+ + NADPH + 0.5 O2 -> 4-androstene-3,17-dione + acetaldehyde + H2O + NADP+  (endoplasmic reticulum)
   Genes: cyp17a1

62. cytochrome P450 (17alpha-hydroxypregnenolone), EC 2.4.1.17
   17alpha-hydroxypregnenolone + NADPH + O2 -> acetate + dehydroepiandrosterone + H2O + NADP+  (mitochondria)
   Genes: cyp17a1
   Evidence: PMID 10049998, 7578007

63. UDPglucuronate beta-D-glucuronosyltransferase(acceptor-unspecific), EC 2.4.1.17
   bilirubin + 2 UDP-glucuronate -> bilirubin-bisglucuronoside + 2 UDP  (endoplasmic reticulum)
   Genes: ugt2b3 or ugt1a7 or ugt1ab
   Evidence: PMID 10575553, 12920162, 16399341

64. thyroid peroxidase (3,5-diiodo-L-tyrosine), EC 1.11.1.8
   2 3,5-diiodo-L-tyrosine + H2O2 -> dehydroalanine + 2 H2O + thyroxine  (cytosol)
   Genes: tpo

65. thyroid peroxidase (3,5-diiodo-L-tyrosine), EC 1.11.1.8
   3,5-diiodo-L-tyrosine + 3-iodo-L-tyrosine + H2O2 -> dehydroalanine + 2 H2O + triiodothyronine  (cytosol)
   Genes: tpo

66. Pregnenolone:NAD+ 3-oxidoreductase, EC 5.3.3.1
   NAD+ + pregnenolone -> H+ + NADH + progesterone  (cytosol)
   Genes: hsd3b1 or hsd3b2

67. cytochrome P450 (11-deoxycorticosterone), EC 1.14.15.5
   11-deoxycorticosterone + H+ + NADPH + 2 O2 -> aldosterone + 2 H2O + NADP+  (mitochondria)
   Genes: cyp11c1

68. Cortisol:NADP+ 11-oxidoreductase, EC 1.1.1.146
   cortisone + H+ + NADPH <-> cortisol + NADP+  (endoplasmic reticulum)
   Genes: hsd11b1lb

69. cytochrome P450 (cortisol), EC 2.3.1.65
   cortisol + H+ + NADPH -> 11beta-hydroxyandrost-4-ene-3,17-dione + acetaldehyde + H2O + NADP+  (endoplasmic reticulum)
   Genes: cyp17a1
   Evidence: PMID 10049998

70. Cortisol:NAD+ 11-oxidoreductase, EC 1.1.1.-
   cortisone + H+ + NADH <-> cortisol + NAD+  (endoplasmic reticulum)
   Genes: hsd11b2

71. Estrone 3-sulfate sulfohydrolase, EC 3.1.6.2
   estrone 3-sulfate + H2O -> estrone + H+ + sulfate  (endoplasmic reticulum)
   Genes: sts

72. Pregnenolone-sulfate sulfohydrolase, EC 3.1.6.2
   H2O + pregnenolone sulfate -> H+ + pregnenolone + sulfate  (endoplasmic reticulum)
   Genes: sts

73. Pregnenolone:NAD+ 3-oxidoreductase, EC 5.3.3.1
   NAD+ + pregnenolone -> H+ + NADH + progesterone  (endoplasmic reticulum)
   Genes: hsd3b1 or hsd3b2

74. cytochrome P450 (progesterone), EC 1.14.14.16
   H+ + NADPH + O2 + progesterone -> 11-deoxycorticosterone + H2O + NADP+  (endoplasmic reticulum)
   Genes: cyp21a2

75. cytochrome P450 (progesterone), EC 1.14.14.19
   H+ + NADPH + O2 + progesterone -> 17alpha-hydroxyprogesterone + H2O + NADP+  (endoplasmic reticulum)
   Genes: cyp17a1

76. Cholesterol-sulfate sulfohydrolase, EC 3.1.6.2
   cholesterol-sulfate + H2O -> cholesterol + H+ + sulfate  (endoplasmic reticulum)
   Genes: sts

77. 3beta-Hydroxyandrost-5-en-17-one 3-sulfate sulfohydrolase, EC 3.1.6.2
   dehydroepiandrosterone sulfate + H2O -> dehydroepiandrosterone + H+ + sulfate  (endoplasmic reticulum)
   Genes: sts

78. UDPglucuronate beta-D-glucuronosyltransferase(acceptor-unspecific), EC 2.4.1.17
   androsterone + UDP-glucuronate -> androsterone-glucuronide + UDP  (endoplasmic reticulum)
   Genes: ugt2b3 or ugt1a7 or ugt1ab

79. hydroxysteroid 17-beta dehydrogenase (androsterone), EC 1.1.1.270
   androsterone + H+ + NADPH + 1.5 O2 -> 16alpha-hydroxydehydroepiandrosterone + 2 H2O + NADP+  (endoplasmic reticulum)
   Genes: hsd17b7

80. steroid Delta-isomerase (16alpha-hydroxydehydroepiandrosterone), EC 5.3.3.1
   16alpha-hydroxydehydroepiandrosterone + H+ + NADH -> 5alpha-androstane-3,17-dione + H2O + NAD+  (endoplasmic reticulum)
   Genes: hsd3b1 or hsd3b2

81. steroid Delta-isomerase (16alpha-hydroxydehydroepiandrosterone), EC 5.3.3.1
   16alpha-hydroxydehydroepiandrosterone + H+ + NADPH -> 5alpha-androstane-3,17-dione + H2O + NADP+  (endoplasmic reticulum)
   Genes: hsd3b1 or hsd3b2

82. sulfotransferase (5-alpha-dihydrotestosterone), EC 2.8.2.14
   5-alpha-dihydrotestosterone + PAPS -> 5alpha-dihydrotestosterone-sulfate + H+ + PAP  (cytosol)
   Genes: sult2st1

83. sulfotransferase (PAPS), EC 2.8.2.14
   PAPS + testosterone -> H+ + PAP + testosterone sulfate  (cytosol)
   Genes: sult2st1

84. UDPglucuronate beta-D-glucuronosyltransferase(acceptor-unspecific), EC 2.4.1.17
   etiocholanolone + UDP-glucuronate -> etiocholan-3alpha-ol-17-one 3-glucuronide + UDP  (endoplasmic reticulum)
   Genes: ugt1a7 or ugt1ab

85. glucuronosyltransferase (5-alpha-dihydrotestosterone), EC 2.4.1.17
   5-alpha-dihydrotestosterone + UDP-glucuronate -> 5alpha-dihydrotestosterone-glucuronide + UDP  (endoplasmic reticulum)
   Genes: ugt2b3 or ugt1a7 or ugt1ab

86. 5alpha-pregnan-20alpha-ol-3-one:NADP+ 20-oxidoreductase, EC 1.1.1.-
   NADP+ + 5alpha-Pregnan-20alpha-ol-3-one -> 5alpha-pregnane-3,20-dione + H+ + NADPH  (cytosol)
   Genes: zgc:56622
   Evidence: PMID 6935192

87. 17alpha,20alpha-Dihydroxypregn-4-en-3-one:NADP+ 20-oxidoreductase, EC 1.1.1.-
   NADP+ + 17alpha,20alpha-Dihydroxypregn-4-en-3-one -> 17alpha-hydroxyprogesterone + H+ + NADPH  (cytosol)
   Genes: zgc:56622
   Evidence: PMID 6935192

88. ESTR2r, EC 6.2.1.2
   16alpha-hydroxyestrone + H+ + NADH -> estriol + NAD+  (endoplasmic reticulum)